MapMan bin: Vesicle trafficking > post-Golgi trafficking > vesicle tethering > TRAPP-II complex-specific components > component TRS120/VAN4
Species: Miscanthus sinensis
Database: MapMan bin assignment (PLAZA 5.0)
Identifier: 22.3.4.6.1
Parent bin: Vesicle trafficking > post-Golgi trafficking > vesicle tethering > TRAPP-II complex-specific components

Genes assigned to this bin (2):
- Misin11G132700
- Misin12G139800
